Organism: Streptomyces davaonensis JCM 4913. Proteins placed by automatic annotation (unreviewed entries).

Sub-pathway: isopentenyl diphosphate from 1-deoxy-D-xylulose 5-phosphate
Step 1 of 6: 1-deoxy-D-xylulose-5-phosphate reductoisomerase (EC 1.1.1.267). Genes: dxr (BN159_2738, K4R1V1)
  2-C-methyl-D-erythritol 4-phosphate + NADP(+) = 1-deoxy-D-xylulose 5-phosphate + NADPH + H(+) [RHEA:13717]
Step 2 of 6: 2-C-methyl-D-erythritol 4-phosphate cytidylyltransferase (EC 2.7.7.60). Genes: ispD (BN159_4845, K4R957), ispD (BN159_5701, K4RAB6)
  2-C-methyl-D-erythritol 4-phosphate + CTP + H(+) = 4-CDP-2-C-methyl-D-erythritol + diphosphate [RHEA:13429]
Step 3 of 6: 4-(cytidine 5'-diphospho)-2-C-methyl-D-erythritol kinase (EC 2.7.1.148). Genes: ispE (BN159_5129, K4R826)
  4-CDP-2-C-methyl-D-erythritol + ATP = 4-CDP-2-C-methyl-D-erythritol 2-phosphate + ADP + H(+) [RHEA:18437]
Step 4 of 6: 2-C-methyl-D-erythritol 2,4-cyclodiphosphate synthase (EC 4.6.1.12). Genes: ispF (BN159_4846, K4R821)
  4-CDP-2-C-methyl-D-erythritol 2-phosphate = 2-C-methyl-D-erythritol 2,4-cyclic diphosphate + CMP [RHEA:23864]
Step 5 of 6: (E)-4-hydroxy-3-methylbut-2-enyl-diphosphate synthase (flavodoxin) (EC 1.17.7.3). Genes: ispG2 (BN159_1594, K4QY29), ispG1 (BN159_2736, K4R1Y5)
  (2E)-4-hydroxy-3-methylbut-2-enyl diphosphate + oxidized [flavodoxin] + H2O + 2 H(+) = 2-C-methyl-D-erythritol 2,4-cyclic diphosphate + reduced [flavodoxin] [RHEA:43604]
Step 6 of 6: 4-hydroxy-3-methylbut-2-enyl diphosphate reductase (EC 1.17.7.4). Genes: ispH (BN159_3342, K4QUP2)
  isopentenyl diphosphate + 2 oxidized [2Fe-2S]-[ferredoxin] + H2O = (2E)-4-hydroxy-3-methylbut-2-enyl diphosphate + 2 reduced [2Fe-2S]-[ferredoxin] + 2 H(+) [RHEA:24488]
  dimethylallyl diphosphate + 2 oxidized [2Fe-2S]-[ferredoxin] + H2O = (2E)-4-hydroxy-3-methylbut-2-enyl diphosphate + 2 reduced [2Fe-2S]-[ferredoxin] + 2 H(+) [RHEA:24825]

Pathway: isopentenyl diphosphate biosynthesis via DXP pathway (isoprenoid biosynthesis) in Streptomyces davaonensis JCM 4913.
